Siroheme biosynthesis in Alicyclobacillus sacchari

Class: Porphyrin-containing compound metabolism. Proteins placed by automatic annotation (unreviewed entries).

Sub-pathway: sirohydrochlorin from precorrin-2
Step 1 of 1: precorrin-2 dehydrogenase (EC 1.3.1.76). Genes: C7445_101363 (A0A4V3HF39)
  precorrin-2 + NAD(+) = sirohydrochlorin + NADH + 2 H(+) [RHEA:15613]
